D-Amino acid metabolism - Acholeplasma oculi
KEGG pathway aoc00470
Organism: Acholeplasma oculi (Prokaryotes > Bacteria > Mycoplasmatota > Acholeplasma)
Projected from a reference pathway through KEGG orthologs, so not all of it need apply to this organism.
Class: Metabolism > Metabolism of other amino acids

[Reactions]
- LL-2,6-Diaminoheptanedioate <=> meso-2,6-Diaminoheptanedioate (R02735, EC 5.1.1.7). Catalysed by diaminopimelate epimerase: dapF (Aocu_08990).
- meso-2,6-Diaminoheptanedioate => L-Lysine. meso-2,6-Diaminoheptanedioate <=> L-Lysine + CO2 (R00451, EC 4.1.1.20). Catalysed by diaminopimelate decarboxylase: lysA (Aocu_09010).
